A KEGG organism pathway
Organism: Gorilla gorilla gorilla (western lowland gorilla) (Eukaryotes > Animals > Mammals > Primates)
Genes are placed on KEGG's reference pathway by orthology. The organism may not use every step.

Reactions:
  Riboflavin => FMN. ATP + Riboflavin <=> ADP + FMN (R00549, EC 2.7.1.26). Catalysed by riboflavin kinase: RFK (101144254).
  FMN => FAD. ATP + FMN <=> Diphosphate + FAD (R00161, EC 2.7.7.2). Catalysed by FAD synthetase: FLAD1 (101137048).
  FMN => Riboflavin. FMN + H2O <=> Riboflavin + Orthophosphate (R00548, EC 3.1.3.2). Catalysed by tartrate-resistant acid phosphatase type 5: ACP5 (101151671); low molecular weight phosphotyrosine protein phosphatase: ACP1 (101148243); lysosomal acid phosphatase: ACP2 (101125862).
  Riboflavin => Reduced riboflavin. Reduced riboflavin + NADP+ <=> Riboflavin + NADPH + H+ (R05707, EC 1.5.1.30). Catalysed by biliverdin reductase / flavin reductase: BLVRB (101142015).
  FAD => FMN. FAD + H2O <=> AMP + FMN (R00160, EC 3.6.1.9). Catalysed by ectonucleotide pyrophosphatase/phosphodiesterase family member 1/3: ENPP1 (101151928), ENPP3 (101147838).
  FAD => FADH2. FAD + NADPH + H+ <=> FADH2 + NADP+ (R09520, EC 1.5.1.30). Catalysed by biliverdin reductase / flavin reductase: BLVRB.

The pathway described above: Riboflavin metabolism - Gorilla gorilla gorilla (western lowland gorilla)
KEGG pathway ggo00740
Class: Metabolism > Metabolism of cofactors and vitamins
